Enterobacter cloacae WP5-S18-CRE-02

Carbohydrate-active enzymes of this genome, by CAZy family (locus or protein name [GenBank protein]).
Taxonomy ID: 550
Lineage: cellular organisms; Bacteria; Pseudomonadati; Pseudomonadota; Gammaproteobacteria; Enterobacterales; Enterobacteriaceae; Enterobacter; complex; Enterobacter cloacae
Glycoside Hydrolases (GH) in 80 proteins; GlycosylTransferases (GT) in 43 proteins; Carbohydrate Esterases (CE) in 7 proteins; Auxiliary Activitys (AA) in 1 proteins; Carbohydrate-Binding Modules (CBM) in 15 proteins

GH1 (5): WP5S18C02_40210 [BBS33815.1]; WP5S18C02_35370 [BBS33331.1]; WP5S18C02_15730 [BBS31367.1]; WP5S18C02_00500 [BBS29844.1]; WP5S18C02_38480 [BBS33642.1]
GH2 (1): WP5S18C02_11800 (LacZ) [BBS30974.1]
GH3 (3): WP5S18C02_18860 (NagZ) [BBS31680.1]; WP5S18C02_32780 [BBS33072.1]; WP5S18C02_20160 [BBS31810.1]
GH4 (3): WP5S18C02_19740 [BBS31768.1]; WP5S18C02_00210 [BBS29815.1]; WP5S18C02_36340 [BBS33428.1]
GH5 (1): WP5S18C02_06770 [BBS30471.1]
GH8 (2): WP5S18C02_46820 [BBS34476.1]; WP5S18C02_46900 [BBS34484.1]
GH13 (7): WP5S18C02_05360 [BBS30330.1]; WP5S18C02_30300 [BBS32824.1]; WP5S18C02_22980 [BBS32092.1]; WP5S18C02_25760 [BBS32370.1]; WP5S18C02_47130 [BBS34507.1]; WP5S18C02_01460 [BBS29940.1]; WP5S18C02_23840 [BBS32178.1]
GH18 (1): WP5S18C02_19420 [BBS31736.1]
GH18+CBM5+CBM5 (1): WP5S18C02_16440 [BBS31438.1]
GH19 (1): WP5S18C02_35610 [BBS33355.1]
GH19+CBM73 (1): WP5S18C02_16460 [BBS31440.1]
GH20 (1): WP5S18C02_06330 [BBS30427.1]
GH23 (5): WP5S18C02_36610 (MltF) [BBS33455.1]; WP5S18C02_07790 [BBS30573.1]; WP5S18C02_28280 (EmtA) [BBS32622.1]; WP5S18C02_16450 [BBS31439.1]; WP5S18C02_40990 (MltC) [BBS33893.1]
GH23+CBM50+CBM50 (1): WP5S18C02_09890 [BBS30783.1]
GH24 (8): WP5S18C02_29880 [BBS32782.1]; WP5S18C02_12310 [BBS31025.1]; WP5S18C02_08970 [BBS30691.1]; WP5S18C02_46690 (fragment) [BBS34463.1]; WP5S18C02_30660 [BBS32860.1]; WP5S18C02_37600 [BBS33554.1]; WP5S18C02_26770 [BBS32471.1]; WP5S18C02_02950 [BBS30089.1]
GH31 (3): WP5S18C02_00780 [BBS29872.1]; WP5S18C02_15780 [BBS31372.1]; WP5S18C02_48600 [BBS34654.1]
GH32 (3): WP5S18C02_32550 [BBS33049.1]; WP5S18C02_24000 [BBS32194.1]; WP5S18C02_41420 [BBS33936.1]
GH36 (2): WP5S18C02_43350 [BBS34129.1]; WP5S18C02_48270 [BBS34621.1]
GH37 (2): WP5S18C02_46660 (TreF) [BBS34460.1]; WP5S18C02_28240 (TreA) [BBS32618.1]
GH38 (2): WP5S18C02_05320 [BBS30326.1]; WP5S18C02_14840 [BBS31278.1]
GH43 (1): WP5S18C02_08820 [BBS30676.1]
GH43+CBM91 (1): WP5S18C02_06480 [BBS30442.1]
GH65 (2): WP5S18C02_25680 (fragment) [BBS32362.1]; WP5S18C02_25690 (fragment) [BBS32363.1]
GH73 (2): WP5S18C02_18530 (FlgJ) [BBS31647.1]; WP5S18C02_01470 (BaX) [BBS29941.1]
GH77 (1): WP5S18C02_45970 [BBS34391.1]
GH88 (2): WP5S18C02_17610 (fragment) [BBS31555.1]; WP5S18C02_17620 (fragment) [BBS31556.1]
GH102 (1): WP5S18C02_39270 [BBS33721.1]
GH103 (1): WP5S18C02_38320 [BBS33626.1]
GH105 (1): WP5S18C02_29120 [BBS32706.1]
GH127 (1): WP5S18C02_01420 [BBS29936.1]
GH130 (1): WP5S18C02_47120 [BBS34506.1]
GH154 (1): WP5S18C02_17590 [BBS31553.1]
GH186 (1): WP5S18C02_18220 (MdoG) [BBS31616.1]
GHnc (4): WP5S18C02_P20290 (BfpH) [BBS34983.1]; WP5S18C02_00270 [BBS29821.1]; WP5S18C02_P10380 [BBS34757.1]; WP5S18C02_P30610 [BBS35125.1]
GT2 (11): WP5S18C02_32250 (WcaE) [BBS33019.1]; WP5S18C02_30340 (YfdH) [BBS32828.1]; WP5S18C02_01080 [BBS29902.1]; WP5S18C02_01020 [BBS29896.1]; WP5S18C02_41890 (PgaC) [BBS33983.1]; WP5S18C02_46840 [BBS34478.1]; WP5S18C02_06650 [BBS30459.1]; WP5S18C02_46220 (ArnC) [BBS34416.1]; WP5S18C02_18230 (MdoH) [BBS31617.1]; WP5S18C02_32290 (WcaA) [BBS33023.1]; WP5S18C02_01000 [BBS29894.1]
GT4 (8): WP5S18C02_32060 [BBS33000.1]; WP5S18C02_01030 [BBS29897.1]; WP5S18C02_01160 [BBS29910.1]; WP5S18C02_32200 (WcaI) [BBS33014.1]; WP5S18C02_01040 [BBS29898.1]; WP5S18C02_32020 [BBS32996.1]; WP5S18C02_32140 (WcaL) [BBS33008.1]; WP5S18C02_32050 [BBS32999.1]
GT5 (2): WP5S18C02_P10990 (GlgA) (fragment) [BBS34818.1]; WP5S18C02_46050 (GlgA) [BBS34399.1]
GT9 (3): WP5S18C02_01050 [BBS29899.1]; WP5S18C02_01110 [BBS29905.1]; WP5S18C02_01100 [BBS29904.1]
GT19 (1): WP5S18C02_09650 (LpxB) [BBS30759.1]
GT20 (1): WP5S18C02_29400 (OtsA) [BBS32734.1]
GT26 (1): WP5S18C02_47450 (WecG) [BBS34539.1]
GT28 (1): WP5S18C02_08620 (MurG) [BBS30656.1]
GT30 (1): WP5S18C02_01010 [BBS29895.1]
GT35 (3): WP5S18C02_45980 [BBS34392.1]; WP5S18C02_46040 [BBS34398.1]; WP5S18C02_P11000 [BBS34819.1]
GT51 (4): WP5S18C02_43970 (MtgA) [BBS34191.1]; WP5S18C02_45780 [BBS34372.1]; WP5S18C02_36310 [BBS33425.1]; WP5S18C02_09290 [BBS30723.1]
GT56 (1): WP5S18C02_47470 (WecF) [BBS34541.1]
GT83 (1): WP5S18C02_46190 (ArnT) [BBS34413.1]
GT119 (1): WP5S18C02_08610 (FtsW) [BBS30655.1]
GT120 (1): WP5S18C02_47460 (WzyE) [BBS34540.1]
GTnc (3): WP5S18C02_32270 [BBS33021.1]; WP5S18C02_29850 [BBS32779.1]; WP5S18C02_32030 (RfaG) [BBS32997.1]
CE4 (1): WP5S18C02_17730 [BBS31567.1]
CE4+GH153 (1): WP5S18C02_41880 (PgaB) [BBS33982.1]
CE8 (1): WP5S18C02_15150 [BBS31309.1]
CE9 (2): WP5S18C02_14460 [BBS31240.1]; WP5S18C02_43300 [BBS34124.1]
CE11 (1): WP5S18C02_08680 (LpxC) [BBS30662.1]
CEnc (1): WP5S18C02_19750 (ChbG) [BBS31769.1]
AA10+CBM73 (1): WP5S18C02_06340 [BBS30428.1]
CBM34+GH13 (1): WP5S18C02_11170 [BBS30911.1]
CBM48+GH13 (5): WP5S18C02_46070 (GlgX) [BBS34401.1]; WP5S18C02_23830 [BBS32177.1]; WP5S18C02_P10970 (GlgB) [BBS34816.1]; WP5S18C02_23850 [BBS32179.1]; WP5S18C02_46080 (GlgB) [BBS34402.1]
CBM50 (4): WP5S18C02_42190 [BBS34013.1]; WP5S18C02_40080 [BBS33802.1]; WP5S18C02_38790 [BBS33673.1]; WP5S18C02_28930 [BBS32687.1]